Phosphatidylethanolamine biosynthesis in Aspergillus phoenicis ATCC 13157

Class: Phospholipid metabolism. Proteins placed by automatic annotation (unreviewed entries).

Sub-pathway: phosphatidylethanolamine from CDP-diacylglycerol
Step 1 of 2: CDP-diacylglycerol--serine O-phosphatidyltransferase (EC 2.7.8.8). Genes: M752DRAFT_335328 (A0A370PMW1)
  a CDP-1,2-diacyl-sn-glycerol + L-serine = a 1,2-diacyl-sn-glycero-3-phospho-L-serine + CMP + H(+) [RHEA:16913]
Step 2 of 2: phosphatidylserine decarboxylase (EC 4.1.1.65). Genes: PSD2 (M752DRAFT_217103, A0A370PGJ6), PSD1 (M752DRAFT_275427, A0A370PLU6)
  a 1,2-diacyl-sn-glycero-3-phospho-L-serine + H(+) = a 1,2-diacyl-sn-glycero-3-phosphoethanolamine + CO2 [RHEA:20828]

Not placed at a step:
Other members. Genes: M752DRAFT_287529 (A0A370P4F7), M752DRAFT_321104 (A0A370P8M1)
